Exchange/demand reaction in Longibaculum muris DSM 29487
Subsystem of AGORA2 Longibaculum muris DSM 29487, a genome-scale metabolic model of Longibaculum muris DSM 29487, version 2.01. It holds 112 reactions and 111 genes.
Reactions are grouped by the subsystem they have in other AGORA2 strains.

reaction | equation | compartment | EC | gene rule | PMID
DM_atp_c_: Demand for ATP, Cytosolic | ATP + Water → ADP + proton + hydrogenphosphate | cytoplasm | - | - | -
dreplication: DNA replication | → DNA replication | cytoplasm | - | Longibaculum_muris_DSM_29487__.RAST.CDS.2457 and Longibaculum_muris_DSM_29487__.RAST.CDS.696 and (Longibaculum_muris_DSM_29487__.RAST.CDS.702 or Longibaculum_muris_DSM_29487__.RAST.CDS.411 or Longibaculum_muris_DSM_29487__.RAST.CDS.1918) and Longibaculum_muris_DSM_29487__.RAST.CDS.2448 and Longibaculum_muris_DSM_29487__.RAST.CDS.2124 and unknown gene and Longibaculum_muris_DSM_29487__.RAST.CDS.2432 and Longibaculum_muris_DSM_29487__.RAST.CDS.2458 and Longibaculum_muris_DSM_29487__.RAST.CDS.2437 and (Longibaculum_muris_DSM_29487__.RAST.CDS.2330 or Longibaculum_muris_DSM_29487__.RAST.CDS.1938) and Longibaculum_muris_DSM_29487__.RAST.CDS.2716 and Longibaculum_muris_DSM_29487__.RAST.CDS.131 and Longibaculum_muris_DSM_29487__.RAST.CDS.1703 and Longibaculum_muris_DSM_29487__.RAST.CDS.2717 and unknown gene and Longibaculum_muris_DSM_29487__.RAST.CDS.2449 and Longibaculum_muris_DSM_29487__.RAST.CDS.2112 and Longibaculum_muris_DSM_29487__.RAST.CDS.132 and Longibaculum_muris_DSM_29487__.RAST.CDS.2097 and Longibaculum_muris_DSM_29487__.RAST.CDS.1673 and Longibaculum_muris_DSM_29487__.RAST.CDS.2907 and Longibaculum_muris_DSM_29487__.RAST.CDS.2908 and Longibaculum_muris_DSM_29487__.RAST.CDS.2936 | -
pbiosynthesis: Protein biosynthesis | → Protein biosynthesis | cytoplasm | - | Longibaculum_muris_DSM_29487__.RAST.CDS.3195 and Longibaculum_muris_DSM_29487__.RAST.CDS.3103 and Longibaculum_muris_DSM_29487__.RAST.CDS.1401 and Longibaculum_muris_DSM_29487__.RAST.CDS.2329 and Longibaculum_muris_DSM_29487__.RAST.CDS.3187 and Longibaculum_muris_DSM_29487__.RAST.CDS.2331 and Longibaculum_muris_DSM_29487__.RAST.CDS.3177 and Longibaculum_muris_DSM_29487__.RAST.CDS.3102 and Longibaculum_muris_DSM_29487__.RAST.CDS.2103 and Longibaculum_muris_DSM_29487__.RAST.CDS.3099 and Longibaculum_muris_DSM_29487__.RAST.CDS.1900 and Longibaculum_muris_DSM_29487__.RAST.CDS.3107 and Longibaculum_muris_DSM_29487__.RAST.CDS.3089 and Longibaculum_muris_DSM_29487__.RAST.CDS.3196 and Longibaculum_muris_DSM_29487__.RAST.CDS.3094 and (Longibaculum_muris_DSM_29487__.RAST.CDS.2827 or Longibaculum_muris_DSM_29487__.RAST.CDS.2838) and Longibaculum_muris_DSM_29487__.RAST.CDS.2224 and Longibaculum_muris_DSM_29487__.RAST.CDS.787 and Longibaculum_muris_DSM_29487__.RAST.CDS.3130 and unknown gene and Longibaculum_muris_DSM_29487__.RAST.CDS.1456 and Longibaculum_muris_DSM_29487__.RAST.CDS.3082 and Longibaculum_muris_DSM_29487__.RAST.CDS.121 and Longibaculum_muris_DSM_29487__.RAST.CDS.1410 and Longibaculum_muris_DSM_29487__.RAST.CDS.2322 and Longibaculum_muris_DSM_29487__.RAST.CDS.149 and Longibaculum_muris_DSM_29487__.RAST.CDS.3096 and Longibaculum_muris_DSM_29487__.RAST.CDS.2117 and Longibaculum_muris_DSM_29487__.RAST.CDS.148 and Longibaculum_muris_DSM_29487__.RAST.CDS.3104 and (Longibaculum_muris_DSM_29487__.RAST.CDS.1218 or Longibaculum_muris_DSM_29487__.RAST.CDS.1473) and Longibaculum_muris_DSM_29487__.RAST.CDS.2713 and Longibaculum_muris_DSM_29487__.RAST.CDS.2085 and Longibaculum_muris_DSM_29487__.RAST.CDS.2079 and Longibaculum_muris_DSM_29487__.RAST.CDS.63 and Longibaculum_muris_DSM_29487__.RAST.CDS.1409 and Longibaculum_muris_DSM_29487__.RAST.CDS.2797 and Longibaculum_muris_DSM_29487__.RAST.CDS.3100 and Longibaculum_muris_DSM_29487__.RAST.CDS.2444 and unknown gene and Longibaculum_muris_DSM_29487__.RAST.CDS.3093 and Longibaculum_muris_DSM_29487__.RAST.CDS.3098 and unknown gene and Longibaculum_muris_DSM_29487__.RAST.CDS.1885 and Longibaculum_muris_DSM_29487__.RAST.CDS.2726 and Longibaculum_muris_DSM_29487__.RAST.CDS.3109 and Longibaculum_muris_DSM_29487__.RAST.CDS.2107 and Longibaculum_muris_DSM_29487__.RAST.CDS.1910 and Longibaculum_muris_DSM_29487__.RAST.CDS.2714 and Longibaculum_muris_DSM_29487__.RAST.CDS.164 and Longibaculum_muris_DSM_29487__.RAST.CDS.2132 and Longibaculum_muris_DSM_29487__.RAST.CDS.3080 and Longibaculum_muris_DSM_29487__.RAST.CDS.3097 and Longibaculum_muris_DSM_29487__.RAST.CDS.3095 and (Longibaculum_muris_DSM_29487__.RAST.CDS.1405 or Longibaculum_muris_DSM_29487__.RAST.CDS.1941) and Longibaculum_muris_DSM_29487__.RAST.CDS.2801 and Longibaculum_muris_DSM_29487__.RAST.CDS.690 and Longibaculum_muris_DSM_29487__.RAST.CDS.3084 and Longibaculum_muris_DSM_29487__.RAST.CDS.2734 and Longibaculum_muris_DSM_29487__.RAST.CDS.3105 and Longibaculum_muris_DSM_29487__.RAST.CDS.172 and Longibaculum_muris_DSM_29487__.RAST.CDS.3091 and Longibaculum_muris_DSM_29487__.RAST.CDS.2182 and Longibaculum_muris_DSM_29487__.RAST.CDS.1411 and Longibaculum_muris_DSM_29487__.RAST.CDS.3083 and Longibaculum_muris_DSM_29487__.RAST.CDS.3106 and Longibaculum_muris_DSM_29487__.RAST.CDS.165 and Longibaculum_muris_DSM_29487__.RAST.CDS.3108 and Longibaculum_muris_DSM_29487__.RAST.CDS.1635 and Longibaculum_muris_DSM_29487__.RAST.CDS.3101 and Longibaculum_muris_DSM_29487__.RAST.CDS.3092 and Longibaculum_muris_DSM_29487__.RAST.CDS.2735 and Longibaculum_muris_DSM_29487__.RAST.CDS.3090 and Longibaculum_muris_DSM_29487__.RAST.CDS.3186 and Longibaculum_muris_DSM_29487__.RAST.CDS.2712 and Longibaculum_muris_DSM_29487__.RAST.CDS.2115 and Longibaculum_muris_DSM_29487__.RAST.CDS.2459 | -
rtranscription: RNA transcription | → RNA transcription | cytoplasm | - | Longibaculum_muris_DSM_29487__.RAST.CDS.1562 and Longibaculum_muris_DSM_29487__.RAST.CDS.1920 and Longibaculum_muris_DSM_29487__.RAST.CDS.1413 and Longibaculum_muris_DSM_29487__.RAST.CDS.1702 and Longibaculum_muris_DSM_29487__.RAST.CDS.3081 and Longibaculum_muris_DSM_29487__.RAST.CDS.2460 and Longibaculum_muris_DSM_29487__.RAST.CDS.2523 and Longibaculum_muris_DSM_29487__.RAST.CDS.1118 and unknown genes and Longibaculum_muris_DSM_29487__.RAST.CDS.2106 and unknown gene and Longibaculum_muris_DSM_29487__.RAST.CDS.1414 | -
Boundary reactions, cytoplasm, leaves the system: 2-(Hydroxymethyl)phenol; 4-Hydroxy-benzyl alcohol; 5-deoxyribose; Hydroquinone.
Boundary reactions, cytoplasm, both ways: 4,5-dihydroxy-2,3-pentanedione; Produced biomass; Peptidoglycan polymer (n-1 subunits).
Boundary reactions, extracellular, both ways: (S)-propane-1,2-diol; meso-2,6-Diaminoheptanedioate; Acetaldehyde; N-acetyl-D-glucosamine; Adenosylcobalamin; L-alanine; L-alanyl-L-aspartate; L-alanyl-L-glutamine; L-alanyl-L-glutamate; L-alanylglycine; L-alanyl-L-histidine; L-alanyl-L-leucine; L-alanyl-L-threonine; L-arabinose; Arbutin; Biotin; calcium(2+); Cob(I)alamin; Cob(II)alamin; Cadmium; cellobiose; L-cysteinylglycine; Chloride; Carbon dioxide; Co2+; chromate; Cu2+; Dextrin; 2-deoxy-D-ribose; Ethanol; Fe2+; Fe3+; Folate; Formate; D-Fructose; D-Galactose; galactitol; D-Glucosamine; D-glucose; Glycyl-L-asparagine; Glycyl-L-aspartate; glycine betaine; Glycerol 3-phosphate; Gly-Cys; Glycyl-L-glutamine; Glycyl-L-glutamate; Glycylleucine; Glycyl-L-methionine; Glycylphenylalanine; Glycylproline; Glycyl-L-tyrosine; proton; Water; Hg2+; Hypoxanthine; L-isoleucine; potassium; Lactose; L-leucine; Maltose; D-Mannose; mannotriose (beta-1,4); D-Methionine; L-methionine; L-methionyl-L-alanine; L-methionine-R-sulfoxide; L-Methionine Sulfoxide; magnesium; Mn2+; D-Mannitol; Menaquinone 7; Sodium; Ammonium; NMN; Nitrate; O2; octadecanoate (n-C18:0); Lead; L-phenylalanine; Protoheme; hydrogenphosphate; (R)-Pantothenate; Phenylpropanoate; L-proline; Putrescine; D-ribose; Riboflavin; L-Rhamnose; Salicin; D-glucitol; sulfate; Spermidine; Succinate; Sucrose; Taurine; Thiamin; Trehalose; L-tryptophan; L-tyrosine; L-valine; Zinc.

Genes: Longibaculum_muris_DSM_29487__.RAST.CDS.2457, Longibaculum_muris_DSM_29487__.RAST.CDS.696, Longibaculum_muris_DSM_29487__.RAST.CDS.702, Longibaculum_muris_DSM_29487__.RAST.CDS.411, Longibaculum_muris_DSM_29487__.RAST.CDS.1918, Longibaculum_muris_DSM_29487__.RAST.CDS.2448, Longibaculum_muris_DSM_29487__.RAST.CDS.2124, Longibaculum_muris_DSM_29487__.RAST.CDS.2432, Longibaculum_muris_DSM_29487__.RAST.CDS.2458, Longibaculum_muris_DSM_29487__.RAST.CDS.2437, Longibaculum_muris_DSM_29487__.RAST.CDS.2330, Longibaculum_muris_DSM_29487__.RAST.CDS.1938, Longibaculum_muris_DSM_29487__.RAST.CDS.2716, Longibaculum_muris_DSM_29487__.RAST.CDS.131, Longibaculum_muris_DSM_29487__.RAST.CDS.1703, Longibaculum_muris_DSM_29487__.RAST.CDS.2717, Longibaculum_muris_DSM_29487__.RAST.CDS.2449, Longibaculum_muris_DSM_29487__.RAST.CDS.2112, Longibaculum_muris_DSM_29487__.RAST.CDS.132, Longibaculum_muris_DSM_29487__.RAST.CDS.2097, Longibaculum_muris_DSM_29487__.RAST.CDS.1673, Longibaculum_muris_DSM_29487__.RAST.CDS.2907, Longibaculum_muris_DSM_29487__.RAST.CDS.2908, Longibaculum_muris_DSM_29487__.RAST.CDS.2936, Longibaculum_muris_DSM_29487__.RAST.CDS.3195, Longibaculum_muris_DSM_29487__.RAST.CDS.3103, Longibaculum_muris_DSM_29487__.RAST.CDS.1401, Longibaculum_muris_DSM_29487__.RAST.CDS.2329, Longibaculum_muris_DSM_29487__.RAST.CDS.3187, Longibaculum_muris_DSM_29487__.RAST.CDS.2331, Longibaculum_muris_DSM_29487__.RAST.CDS.3177, Longibaculum_muris_DSM_29487__.RAST.CDS.3102, Longibaculum_muris_DSM_29487__.RAST.CDS.2103, Longibaculum_muris_DSM_29487__.RAST.CDS.3099, Longibaculum_muris_DSM_29487__.RAST.CDS.1900, Longibaculum_muris_DSM_29487__.RAST.CDS.3107, Longibaculum_muris_DSM_29487__.RAST.CDS.3089, Longibaculum_muris_DSM_29487__.RAST.CDS.3196, Longibaculum_muris_DSM_29487__.RAST.CDS.3094, Longibaculum_muris_DSM_29487__.RAST.CDS.2827, Longibaculum_muris_DSM_29487__.RAST.CDS.2838, Longibaculum_muris_DSM_29487__.RAST.CDS.2224, Longibaculum_muris_DSM_29487__.RAST.CDS.787, Longibaculum_muris_DSM_29487__.RAST.CDS.3130, Longibaculum_muris_DSM_29487__.RAST.CDS.1456, Longibaculum_muris_DSM_29487__.RAST.CDS.3082, Longibaculum_muris_DSM_29487__.RAST.CDS.121, Longibaculum_muris_DSM_29487__.RAST.CDS.1410, Longibaculum_muris_DSM_29487__.RAST.CDS.2322, Longibaculum_muris_DSM_29487__.RAST.CDS.149, Longibaculum_muris_DSM_29487__.RAST.CDS.3096, Longibaculum_muris_DSM_29487__.RAST.CDS.2117, Longibaculum_muris_DSM_29487__.RAST.CDS.148, Longibaculum_muris_DSM_29487__.RAST.CDS.3104, Longibaculum_muris_DSM_29487__.RAST.CDS.1218, Longibaculum_muris_DSM_29487__.RAST.CDS.1473, Longibaculum_muris_DSM_29487__.RAST.CDS.2713, Longibaculum_muris_DSM_29487__.RAST.CDS.2085, Longibaculum_muris_DSM_29487__.RAST.CDS.2079, Longibaculum_muris_DSM_29487__.RAST.CDS.63, Longibaculum_muris_DSM_29487__.RAST.CDS.1409, Longibaculum_muris_DSM_29487__.RAST.CDS.2797, Longibaculum_muris_DSM_29487__.RAST.CDS.3100, Longibaculum_muris_DSM_29487__.RAST.CDS.2444, Longibaculum_muris_DSM_29487__.RAST.CDS.3093, Longibaculum_muris_DSM_29487__.RAST.CDS.3098, Longibaculum_muris_DSM_29487__.RAST.CDS.1885, Longibaculum_muris_DSM_29487__.RAST.CDS.2726, Longibaculum_muris_DSM_29487__.RAST.CDS.3109, Longibaculum_muris_DSM_29487__.RAST.CDS.2107, Longibaculum_muris_DSM_29487__.RAST.CDS.1910, Longibaculum_muris_DSM_29487__.RAST.CDS.2714, Longibaculum_muris_DSM_29487__.RAST.CDS.164, Longibaculum_muris_DSM_29487__.RAST.CDS.2132, Longibaculum_muris_DSM_29487__.RAST.CDS.3080, Longibaculum_muris_DSM_29487__.RAST.CDS.3097, Longibaculum_muris_DSM_29487__.RAST.CDS.3095, Longibaculum_muris_DSM_29487__.RAST.CDS.1405, Longibaculum_muris_DSM_29487__.RAST.CDS.1941, Longibaculum_muris_DSM_29487__.RAST.CDS.2801, Longibaculum_muris_DSM_29487__.RAST.CDS.690, Longibaculum_muris_DSM_29487__.RAST.CDS.3084, Longibaculum_muris_DSM_29487__.RAST.CDS.2734, Longibaculum_muris_DSM_29487__.RAST.CDS.3105, Longibaculum_muris_DSM_29487__.RAST.CDS.172, Longibaculum_muris_DSM_29487__.RAST.CDS.3091, Longibaculum_muris_DSM_29487__.RAST.CDS.2182, Longibaculum_muris_DSM_29487__.RAST.CDS.1411, Longibaculum_muris_DSM_29487__.RAST.CDS.3083, Longibaculum_muris_DSM_29487__.RAST.CDS.3106, Longibaculum_muris_DSM_29487__.RAST.CDS.165, Longibaculum_muris_DSM_29487__.RAST.CDS.3108, Longibaculum_muris_DSM_29487__.RAST.CDS.1635, Longibaculum_muris_DSM_29487__.RAST.CDS.3101, Longibaculum_muris_DSM_29487__.RAST.CDS.3092, Longibaculum_muris_DSM_29487__.RAST.CDS.2735, Longibaculum_muris_DSM_29487__.RAST.CDS.3090, Longibaculum_muris_DSM_29487__.RAST.CDS.3186, Longibaculum_muris_DSM_29487__.RAST.CDS.2712, Longibaculum_muris_DSM_29487__.RAST.CDS.2115, Longibaculum_muris_DSM_29487__.RAST.CDS.2459, Longibaculum_muris_DSM_29487__.RAST.CDS.1562, Longibaculum_muris_DSM_29487__.RAST.CDS.1920, Longibaculum_muris_DSM_29487__.RAST.CDS.1413, Longibaculum_muris_DSM_29487__.RAST.CDS.1702, Longibaculum_muris_DSM_29487__.RAST.CDS.3081, Longibaculum_muris_DSM_29487__.RAST.CDS.2460, Longibaculum_muris_DSM_29487__.RAST.CDS.2523, Longibaculum_muris_DSM_29487__.RAST.CDS.1118, Longibaculum_muris_DSM_29487__.RAST.CDS.2106, Longibaculum_muris_DSM_29487__.RAST.CDS.1414